A KEGG organism pathway
Organism: Gordonia alkanivorans (Prokaryotes > Bacteria > Actinomycetota > Gordonia)
Derived from the reference map by orthology, which does not show that the pathway is active here.

Reaction sequence 1
1) D-Glyceraldehyde 3-phosphate + Pyruvate <=> 1-Deoxy-D-xylulose 5-phosphate. Pyruvate + D-Glyceraldehyde 3-phosphate <=> 1-Deoxy-D-xylulose 5-phosphate + CO2 (R05636, EC 2.2.1.7). Catalysed by 1-deoxy-D-xylulose-5-phosphate synthase: dxs (C5O27_14050).
2) 1-Deoxy-D-xylulose 5-phosphate => 2-C-Methyl-D-erythritol 4-phosphate. 2-C-Methyl-D-erythritol 4-phosphate + NADP+ <=> 1-Deoxy-D-xylulose 5-phosphate + NADPH + H+ (R05688, EC 1.1.1.267). Catalysed by 1-deoxy-D-xylulose-5-phosphate reductoisomerase: C5O27_13395.
3) 2-C-Methyl-D-erythritol 4-phosphate => 4-(Cytidine 5'-diphospho)-2-C-methyl-D-erythritol. 2-C-Methyl-D-erythritol 4-phosphate + CTP <=> 4-(Cytidine 5'-diphospho)-2-C-methyl-D-erythritol + Diphosphate (R05633, EC 2.7.7.60). Catalysed by 2-C-methyl-D-erythritol 4-phosphate cytidylyltransferase: C5O27_00560.
4) 4-(Cytidine 5'-diphospho)-2-C-methyl-D-erythritol => 2-Phospho-4-(cytidine 5'-diphospho)-2-C-methyl-D-erythritol. 4-(Cytidine 5'-diphospho)-2-C-methyl-D-erythritol + ATP <=> 2-Phospho-4-(cytidine 5'-diphospho)-2-C-methyl-D-erythritol + ADP (R05634, EC 2.7.1.148). Catalysed by 4-diphosphocytidyl-2-C-methyl-D-erythritol kinase: C5O27_20310.
5) 2-Phospho-4-(cytidine 5'-diphospho)-2-C-methyl-D-erythritol => 2-C-Methyl-D-erythritol 2,4-cyclodiphosphate. 2-Phospho-4-(cytidine 5'-diphospho)-2-C-methyl-D-erythritol <=> 2-C-Methyl-D-erythritol 2,4-cyclodiphosphate + CMP (R05637, EC 4.6.1.12). Catalysed by 2-C-methyl-D-erythritol 2,4-cyclodiphosphate synthase: C5O27_00555.
6) 2-C-Methyl-D-erythritol 2,4-cyclodiphosphate => 1-Hydroxy-2-methyl-2-butenyl 4-diphosphate. 2-C-Methyl-D-erythritol 2,4-cyclodiphosphate + 2 Reduced ferredoxin <=> 1-Hydroxy-2-methyl-2-butenyl 4-diphosphate + H2O + 2 Oxidized ferredoxin (R08689, EC 1.17.7.1). Catalysed by (E)-4-hydroxy-3-methylbut-2-enyl-diphosphate synthase: C5O27_13405. Alternatively: 1-Hydroxy-2-methyl-2-butenyl 4-diphosphate + H2O + Oxidized flavodoxin <=> 2-C-Methyl-D-erythritol 2,4-cyclodiphosphate + Reduced flavodoxin (R10859, EC 1.17.7.3). Catalysed by (E)-4-hydroxy-3-methylbut-2-enyl-diphosphate synthase: C5O27_13405.
7) 1-Hydroxy-2-methyl-2-butenyl 4-diphosphate => Isopentenyl diphosphate. 1-Hydroxy-2-methyl-2-butenyl 4-diphosphate + 2 Reduced ferredoxin + 2 H+ <=> Isopentenyl diphosphate + 2 Oxidized ferredoxin + H2O (R05884, EC 1.17.7.4). Catalysed by 4-hydroxy-3-methylbut-2-en-1-yl diphosphate reductase: C5O27_19505.
8) Isopentenyl diphosphate <=> Dimethylallyl diphosphate (R01123, EC 5.3.3.2). Catalysed by isopentenyl-diphosphate Delta-isomerase: C5O27_05940.

Reaction sequence 2
1) Dimethylallyl diphosphate + Isopentenyl diphosphate => Geranyl diphosphate. Dimethylallyl diphosphate + Isopentenyl diphosphate <=> Diphosphate + Geranyl diphosphate (R01658, EC 2.5.1.1). Catalysed by geranylgeranyl diphosphate synthase, type I: C5O27_05975, C5O27_12395.
2) Geranyl diphosphate + Isopentenyl diphosphate => trans,trans-Farnesyl diphosphate. Geranyl diphosphate + Isopentenyl diphosphate <=> Diphosphate + trans,trans-Farnesyl diphosphate (R02003, EC 2.5.1.10). Catalysed by geranylgeranyl diphosphate synthase, type I: C5O27_05975, C5O27_12395.
3) trans,trans-Farnesyl diphosphate + Isopentenyl diphosphate => Geranylgeranyl diphosphate. trans,trans-Farnesyl diphosphate + Isopentenyl diphosphate <=> Diphosphate + Geranylgeranyl diphosphate (R02061, EC 2.5.1.29). Catalysed by geranylgeranyl diphosphate synthase, type I: C5O27_05975, C5O27_12395.

Further reactions
* Acetyl-CoA <=> Acetoacetyl-CoA. 2 Acetyl-CoA <=> CoA + Acetoacetyl-CoA (R00238, EC 2.3.1.9). Catalysed by acetyl-CoA C-acetyltransferase: C5O27_01845, C5O27_06095, C5O27_06375, C5O27_07125, C5O27_07330, C5O27_08195, C5O27_10805, C5O27_18245, C5O27_19755, C5O27_20245.
* Geranyl diphosphate + Isopentenyl diphosphate => 2-cis,6-trans-Farnesyl diphosphate. Geranyl diphosphate + Isopentenyl diphosphate <=> 2-cis,6-trans-Farnesyl diphosphate + Diphosphate (R08528, EC 2.5.1.68). Catalysed by short-chain Z-isoprenyl diphosphate synthase: C5O27_19645.
* 1-Hydroxy-2-methyl-2-butenyl 4-diphosphate => Dimethylallyl diphosphate. Dimethylallyl diphosphate + 2 Oxidized ferredoxin + H2O <=> 1-Hydroxy-2-methyl-2-butenyl 4-diphosphate + 2 Reduced ferredoxin + 2 H+ (R08210, EC 1.17.7.4). Catalysed by 4-hydroxy-3-methylbut-2-en-1-yl diphosphate reductase: C5O27_19505.
* trans,trans-Farnesyl diphosphate => di-trans,poly-cis-Undecaprenyl diphosphate. trans,trans-Farnesyl diphosphate + 8 Isopentenyl diphosphate <=> di-trans,poly-cis-Undecaprenyl diphosphate + 8 Diphosphate (R06447, EC 2.5.1.31). Catalysed by undecaprenyl diphosphate synthase: C5O27_11775.

Compounds on the reference map, across all species
Pyruvate; Acetyl-CoA; D-Glyceraldehyde 3-phosphate; Isopentenyl diphosphate; Dimethylallyl diphosphate; Acetoacetyl-CoA; Geranyl diphosphate; Geranylgeranyl diphosphate; (S)-3-Hydroxy-3-methylglutaryl-CoA; (R)-Mevalonate; trans,trans-Farnesyl diphosphate; (R)-5-Phosphomevalonate; (2E,6E)-Farnesol; (R)-5-Diphosphomevalonate; all-trans-Hexaprenyl diphosphate; cis-1,4-Polyisoprene; 2-trans,6-trans-Farnesal; all-trans-Nonaprenyl diphosphate; all-trans-Octaprenyl diphosphate; all-trans-Heptaprenyl diphosphate; all-trans-Pentaprenyl diphosphate; Protein C-terminal S-farnesyl-L-cysteine; di-trans,poly-cis-Undecaprenyl diphosphate; Protein C-terminal S-farnesyl-L-cysteine methyl ester; Phytyl diphosphate; ditrans,polycis-Polyprenyl diphosphate; Polyprenol; 2-C-Methyl-D-erythritol 4-phosphate; 4-(Cytidine 5'-diphospho)-2-C-methyl-D-erythritol; 2-Phospho-4-(cytidine 5'-diphospho)-2-C-methyl-D-erythritol; 1-Deoxy-D-xylulose 5-phosphate; 2-C-Methyl-D-erythritol 2,4-cyclodiphosphate; 1-Hydroxy-2-methyl-2-butenyl 4-diphosphate; Isoprene; 2-cis,6-trans-Farnesyl diphosphate; all-trans-Decaprenyl diphosphate; trans,octacis-Decaprenyl diphosphate; Farnesylcysteine; 2-cis,6-cis-Farnesyl diphosphate; tritrans,heptacis-Undecaprenyl diphosphate; trans,polycis-Polyprenyl diphosphate; S-Farnesyl protein; trans,trans-Farnesyl phosphate; Isopentenyl phosphate; (R)-Mevalonate 3-phosphate; (R)-Mevalonate 3,5-bisphosphate; trans-Anhydromevalonate 5-phosphate

This pathway is Terpenoid backbone biosynthesis - Gordonia alkanivorans.
KEGG pathway gav00900
Class: Metabolism > Metabolism of terpenoids and polyketides

Terpenoids, also known as isoprenoids, are a large class of natural products consisting of isoprene (C5) units. There are two biosynthetic pathways, the mevalonate pathway and the non-mevalonate pathway or the MEP/DOXP pathway, for the terpenoid building blocks: isopentenyl diphosphate (IPP) and dimethylallyl diphosphate (DMAPP). The action of prenyltransferases then generates higher-order building blocks: geranyl diphosphate (GPP), farsenyl diphosphate (FPP), and geranylgeranyl diphosphate (GGPP), which are the precursors of monoterpenoids (C10), sesquiterpenoids (C15), and diterpenoids (C20), respectively. Condensation of these building blocks gives rise to the precursors of sterols (C30) and carotenoids (C40). The MEP/DOXP pathway is absent in higher animals and fungi, but in green plants the MEP/DOXP and mevalonate pathways co-exist in separate cellular compartments. The MEP/DOXP pathway, operating in the plastids, is responsible for the formation of essential oil monoterpenes and linalyl acetate, some sesquiterpenes, diterpenes, and carotenoids and phytol. The mevalonate pathway, operating in the cytosol, gives rise to triterpenes, sterols, and most sesquiterpenes.

Modules complete in this genome
* C10-C20 isoprenoid biosynthesis, bacteria (M00364)
* C10-C20 isoprenoid biosynthesis, archaea (M00365)
* C5 isoprenoid biosynthesis, non-mevalonate pathway (M00096)

Related pathways
* Glycolysis / Gluconeogenesis; Steroid biosynthesis; Ubiquinone and other terpenoid-quinone biosynthesis; Cysteine and methionine metabolism; Carotenoid biosynthesis
